Organism: Petunia axillaris
Source: MapMan bin assignment (PLAZA 5.0)

Catalytic protein (2):
Peaxi162Scf00047g00128 Peaxi162Scf00160g01037

MapMan bin: Lipid metabolism > fatty acid biosynthesis > endoplasmic reticulum-localized fatty acid elongase (FAE) system > very long chain fatty acid elongation
Identifier: 5.1.6.2
Parent bin: Lipid metabolism > fatty acid biosynthesis > endoplasmic reticulum-localized fatty acid elongase (FAE) system
Child terms with annotated genes: Lipid metabolism > fatty acid biosynthesis > endoplasmic reticulum-localized fatty acid elongase (FAE) system > very long chain fatty acid elongation > catalytic protein (CER2) (2)
